Cell cycle organisation > mitosis and meiosis > meiotic recombination > meiotic initiation > chromosome axis protein (ASY3)
Asparagus officinalis, MapMan bin assignment (PLAZA 5.0)

Identifier: 13.3.5.1.5
Parent bin: Cell cycle organisation > mitosis and meiosis > meiotic recombination > meiotic initiation

Genes assigned to this bin (1):
- evm.TU.AsparagusV1_07.3526.V1.1
